Organism: Phyllostachys edulis
Source: MapMan bin assignment (PLAZA 5.0)

Genes assigned to this bin (8):
PH02Gene08380 PH02Gene12493 PH02Gene26923 PH02Gene27063 PH02Gene31842 PH02Gene35820 PH02Gene41834 PH02Gene43824

MapMan bin: RNA biosynthesis > RNA polymerase II-dependent transcription > RNA polymerase-II phosphorylation/dephosphorylation > group-III phosphatase
Identifier: 15.3.2.4
Parent bin: RNA biosynthesis > RNA polymerase II-dependent transcription > RNA polymerase-II phosphorylation/dephosphorylation
